A KEGG organism pathway
Organism: Aquihabitans daechungensis (Prokaryotes > Bacteria > Actinomycetota > Aquihabitans)
Derived from the reference map by orthology, which does not show that the pathway is active here.
Only part of this genome's gene assignments is listed here.

[Reactions]
- Long-chain trans-2-enoyl-[acyl-carrier protein] => Long-chain acyl-[acyl-carrier protein]. Long-chain acyl-[acyl-carrier protein] + NAD+ <=> Long-chain trans-2-enoyl-[acyl-carrier protein] + NADH + H+ (R13261, EC 1.3.1.118). Catalysed by meromycolic acid enoyl-[acyl-carrier protein] reductase: fabI (ACE2AJ_04060), fabI (ACE2AJ_14940).
- Very-long-chain trans-2-enoyl-[acyl-carrier protein] => Very-long-chain acyl-[acyl-carrier protein]. Very-long-chain acyl-[acyl-carrier protein] + NAD+ <=> Very-long-chain trans-2-enoyl-[acyl-carrier protein] + NADH + H+ (R13265, EC 1.3.1.118). Catalysed by meromycolic acid enoyl-[acyl-carrier protein] reductase: fabI.
- Ultra-long-chain mono-unsaturated trans-2-enoyl-[acyl-carrier protein] => Ultra-long-chain mono-unsaturated acyl-[acyl-carrier protein]. Ultra-long-chain mono-unsaturated acyl-[acyl-carrier protein] + NAD+ <=> Ultra-long-chain mono-unsaturated trans-2-enoyl-[acyl-carrier protein] + NADH + H+ (R13269, EC 1.3.1.118). Catalysed by meromycolic acid enoyl-[acyl-carrier protein] reductase: fabI.
- Ultra-long-chain di-unsaturated trans-2-enoyl-[acyl-carrier protein] => Ultra-long-chain di-unsaturated acyl-[acyl-carrier protein]. Ultra-long-chain di-unsaturated acyl-[acyl-carrier protein] + NAD+ <=> Ultra-long-chain di-unsaturated trans-2-enoyl-[acyl-carrier protein] + NADH + H+ (R13273, EC 1.3.1.118). Catalysed by meromycolic acid enoyl-[acyl-carrier protein] reductase: fabI.

This pathway is Mycolic acid biosynthesis - Aquihabitans daechungensis.
KEGG pathway adae00074
Class: Metabolism > Lipid metabolism
